Tetrahydrofolate biosynthesis in Arboricoccus pini

Class: Cofactor biosynthesis. Proteins placed by automatic annotation (unreviewed entries).

Sub-pathway: 7,8-dihydrofolate from 2-amino-4-hydroxy-6-hydroxymethyl-7,8-dihydropteridine diphosphate and 4-aminobenzoate
Step 1 of 2: dihydropteroate synthase (EC 2.5.1.15). Genes: SAMN07250955_107222 (A0A212RE82)
  (7,8-dihydropterin-6-yl)methyl diphosphate + 4-aminobenzoate = 7,8-dihydropteroate + diphosphate [RHEA:19949]
Step 2 of 2: tetrahydrofolate synthase (EC 6.3.2.17); dihydrofolate synthase (EC 6.3.2.12). Genes: SAMN07250955_10697 (A0A212R707)
  (6S)-5,6,7,8-tetrahydrofolyl-(gamma-L-Glu)(n) + L-glutamate + ATP = (6S)-5,6,7,8-tetrahydrofolyl-(gamma-L-Glu)(n+1) + ADP + phosphate + H(+) [RHEA:10580]
  7,8-dihydropteroate + L-glutamate + ATP = 7,8-dihydrofolate + ADP + phosphate + H(+) [RHEA:23584]
  (6R)-5,10-methylenetetrahydrofolyl-(gamma-L-Glu)(n) + L-glutamate + ATP = (6R)-5,10-methylenetetrahydrofolyl-(gamma-L-Glu)(n+1) + ADP + phosphate + H(+) [RHEA:51912]
  10-formyltetrahydrofolyl-(gamma-L-Glu)(n) + L-glutamate + ATP = 10-formyltetrahydrofolyl-(gamma-L-Glu)(n+1) + ADP + phosphate + H(+) [RHEA:51904]

Not placed at a step:
Other members. Genes: SAMN07250955_107219 (A0A212RDZ4)
